Cobalamin transport and metabolism - Mycolicibacterium pallens
KEGG pathway mpae04980
Organism: Mycolicibacterium pallens (Prokaryotes > Bacteria > Actinomycetota > Mycolicibacterium)
Genes are placed on KEGG's reference pathway by orthology. The organism may not use every step.
Class: Organismal Systems > Digestive system

Interactions and regulation (reference wiring, genes placed by orthology):
- K0O64_21940 [MMAB] activates Cob(II)alamin by binding.
- Cobamide coenzyme activates mutA/scpA.
- Cobamide coenzyme binds meaB.
- meaB binds mutA/scpA.

Genes:
- K0O64_21940: cob(I)yrinic acid a,c-diamide adenosyltransferase [K00798; EC 2.5.1.17]
- meaB (K0O64_13465): methylmalonyl Co-A mutase-associated GTPase MeaB [K07588; EC 3.6.5.-]
- meaB (K0O64_21595): methylmalonyl Co-A mutase-associated GTPase MeaB [K07588; EC 3.6.5.-]
- mutA (K0O64_13455): methylmalonyl-CoA mutase small subunit [K01847; EC 5.4.99.2]
- scpA (K0O64_13460): methylmalonyl-CoA mutase [K01847; EC 5.4.99.2]
- metH (K0O64_17730): methionine synthase [K00548; EC 2.1.1.13]

Compounds on the reference map, across all species:
L-Methionine; Succinyl-CoA; Tetrahydrofolate; L-Homocysteine; Cobamide coenzyme; 5-Methyltetrahydrofolate; Cob(II)alamin; (R)-Methylmalonyl-CoA; Cyanocobalamin; [Methionine synthase]-cob(II)alamin; [Methionine synthase]-methylcob(III)alamin; Methylcobalamin; Hydroxocobalamin; [Methionine synthase]-cob(I)alamin

Related pathways:
- Cysteine and methionine metabolism; Valine, leucine and isoleucine degradation; One carbon pool by folate
